Gut microbiome atlas model msp_1051: Glycolysis / Gluconeogenesis
Organism: unclassified Gordonibacter (metagenomic species pangenome msp_1051)
15 reactions.
The model file names no subsystems; reactions are grouped by the subsystem or pathway that their identifiers have in BiGG, VMH, KEGG or MetaCyc, so a group may be only a fragment of its pathway.

reaction | equation | compartment | EC | gene rule | PMID
2-Phospho-D-glycerate hydro-lyase | 2-Phospho-D-glycerate <-> H2O + Phosphoenolpyruvate | cytosol | 4.2.1.11 | - | -
ATP:pyruvate O2-phosphotransferase | ADP + Phosphoenolpyruvate -> ATP + Pyruvate | cytosol | 2.7.1.40 | - | -
pyruvate:thiamin diphosphate acetaldehydetransferase | Pyruvate + TPP + H+ -> CO2 + 2-Hydroxyethyl-ThPP | cytosol | 1.2.4.1, 2.2.1.6, 4.1.1.1 | - | -
(S)-Lactate:NAD+ oxidoreductase | NADH + Pyruvate + H+ -> NAD + L-Lactate | cytosol | 1.1.1.27 | - | -
pyruvate:ferredoxin 2-oxidoreductase (CoA-acetylating) | CoA + Pyruvate + 2 Oxidizedferredoxin -> CO2 + Acetyl-CoA + 2 H+ + 2 Reducedferredoxin | cytosol | 1.2.7.1 | - | -
acetyl-CoA:enzyme N6-(dihydrolipoyl)lysine S-acetyltransferase | Acetyl-CoA + Dihydrolipoamide <-> CoA + S-Acetyldihydrolipoamide | cytosol | 2.3.1.12 | - | -
Acetaldehyde:NAD+ oxidoreductase | H2O + NAD + Acetaldehyde -> NADH + Acetate + 2 H+ | cytosol | 1.2.1.3, 1.2.1.5 | - | -
Acetate:CoA ligase (AMP-forming) | ATP + CoA + Acetate + H+ -> PPi + AMP + Acetyl-CoA | cytosol | 6.2.1.1 | - | -
alpha-D-Glucose 1-phosphate 1,6-phosphomutase | Glucose-1-phosphate <-> D-glucose-6-phosphate | cytosol | 5.4.2.2, 5.4.2.5 | - | -
alpha-D-Glucose 6-phosphate ketol-isomerase | D-glucose-6-phosphate <-> beta-D-Glucose 6-phosphate | cytosol | 5.1.3.15, 5.3.1.9 | - | -
beta-D-Glucose 6-phosphate ketol-isomerase | beta-D-Glucose 6-phosphate <-> D-fructose-6-phosphate | cytosol | 5.3.1.9 | - | -
D-Glyceraldehyde-3-phosphate ketol-isomerase | Glyceraldehyde3-phosphate <-> Glycerone-phosphate | cytosol | 5.3.1.1 | - | -
D-Glyceraldehyde-3-phosphate:NAD+ oxidoreductase(phosphorylating) | NAD + Phosphate + Glyceraldehyde3-phosphate <-> NADH + 1,3-Bisphospho-D-glycerate | cytosol | 1.2.1.12, 1.2.1.13, 1.2.1.59 | - | -
ATP:3-phospho-D-glycerate 1-phosphotransferase | ADP + 1,3-Bisphospho-D-glycerate -> ATP + H+ + 3-Phosphoglycerate | cytosol | 2.7.2.3 | - | -
2-Phospho-D-glycerate 2,3-phosphomutase | 2-Phospho-D-glycerate <-> 3-Phosphoglycerate | cytosol | 5.4.2.1, 5.4.2.4 | - | -